Reactions with no subsystem in Brevundimonas abyssalis TAR 001
Subsystem of EMBL GEMs Brevundimonas abyssalis TAR 001, a genome-scale metabolic model of Brevundimonas abyssalis TAR 001. It holds 10 reactions and 8 genes.

- NAD+ + 1-Propanol <-> H+ + NADH + Propanal in the cytosol. Alcohol dehydrogenase (propanol) (EC 1.1.1.202), encoded by WP_021697458.1.
- NADP+ + Butanol -> Butanal + H+ + NADPH in the cytosol. Alcohol dehydrogenase (butanol) NADP depnedent (EC 1.1.1, 1.1.1.-, 1.1.1.1), no gene assigned.
- (S)-3-Hydroxydodecanoyl-CoA <-> H2O + Trans Dodec 2 enoyl CoA in the cytosol. 3 hydroxyacyl CoA dehydratase  3 hydroxydodecanoyl CoA, encoded by WP_021696510.1.
- Glutaredoxin (oxidized) + 2 Reduced glutathione -> Glutaredoxin (reduced) + Oxidized glutathione in the cytosol. Glutaredoxin reductase (EC 1.8.4.2), encoded by WP_021697485.1 or WP_021698568.1.
- 2 Reduced glutathione + S-Sulfo-L-cysteine <-> L-Cysteine + Oxidized glutathione + H+ + Sulfite in the cytosol. SCYSSL, no gene assigned.
- 0.000215957 10-Formyltetrahydrofolate + 0.497466 L-Alanine + 0.000215957 S-Adenosyl-L-methionine + 0.286451 L-Arginine + 0.233442 L-Asparagine + 0.233442 L-Aspartate + 52.4155 ATP + 0.00504062 Calcium + 0.00504062 Chloride + 0.000557809 CoA + 9.68419e-05 Co2+ + 0.129292 CTP + 0.000686609 Cu2+ + 0.0886878 L-Cysteine + 0.0253397 DATP + 0.0261638 DCTP + 0.0261638 DGTP + 0.0253397 DTTP + 0.000215957 FAD + 0.00650293 Fe2+ + 0.00756142 Fe3+ + 0.254849 L-Glutamine + 0.254849 L-Glutamate + 0.59329 Glycine + 0.208303 GTP + 47.0666 H2O + 0.0917461 L-Histidine + 0.281354 L-Isoleucine + 0.189029 Potassium + 0.436303 L-Leucine + 0.332324 L-Lysine + 0.148832 L-Methionine + 0.00840103 Magnesium + 0.000215957 5,10-Methylenetetrahydrofolate + 0.000669178 Mn2+ + 9.68419e-05 Menaquinol 8 + 0.00177318 NAD+ + 0.000432883 NADP+ + 0.179414 L-Phenylalanine + 0.214074 L-Proline + 0.000215957 Pyridoxal 5'-phosphate + 0.000215957 Riboflavin + 0.208977 L-Serine + 0.004201 Sulfate + 0.000215957 5,6,7,8-Tetrahydrofolate + 0.000215957 Thiamine diphosphate + 0.245675 L-Threonine + 0.0550478 L-Tryptophan + 0.133541 L-Tyrosine + 0.0968419 Undecaprenyl-diphospho-N-acetylmuramoyl-(N-acetylglucosamine)-L-ala-D-glu-meso-2,6-diaminopimeloyl-D-ala-D-ala + 0.139553 UTP + 0.409798 L-Valine + 0.000330231 Zinc -> 52.2462 ADP + 52.2462 H+ + 52.242 Phosphate + 0.749462 Diphosphate in the cytosol. Biomass reaction, no gene assigned.
- Acetoacetyl-CoA + H+ + NADH <-> NAD+ + S 3 Hydroxybutyryl CoA in the cytosol. 3 hydroxyacyl CoA dehydrogenase  acetoacetyl CoA, encoded by WP_021698427.1.
- S 3 Hydroxybutyryl CoA <-> Crotonoyl-CoA + H2O in the cytosol. 3 hydroxyacyl CoA dehydratase  3 hydroxybutanoyl CoA, encoded by WP_021696510.1.
- 5-Formamido-1-(5-phospho-D-ribosyl)imidazole-4-carboxamide -> H2O + IMP in the cytosol. IMP cyclohydrolase (EC 3.5.4.10), encoded by WP_021696930.1.
- (S)-2-Acetolactate + H+ + NADPH -> (R)-2,3-Dihydroxy-3-methylbutanoate + NADP+ in the cytosol. Acetohydroxy acid isomeroreductase (EC 1.1.1.86), encoded by WP_021695854.1 or WP_045318755.1.